Sucrose metabolism in Paenibacillus lautus

Class: Glycan biosynthesis. Proteins placed by automatic annotation (unreviewed entries).

Other members. Genes: D5F53_10915 (A0A385TJE1)
